Organism: Mus musculus. Proteins placed by automatic annotation (unreviewed entries).

Member: hydroperoxy icosatetraenoate dehydratase (EC 4.2.1.152). Genes: Cyp1a1 (Q05A20)
  all-trans-retinol + reduced [NADPH--hemoprotein reductase] + O2 = all-trans-retinal + oxidized [NADPH--hemoprotein reductase] + 2 H2O + H(+) [RHEA:42092]
  17beta-estradiol + reduced [NADPH--hemoprotein reductase] + O2 = 2-hydroxy-17beta-estradiol + oxidized [NADPH--hemoprotein reductase] + H2O + H(+) [RHEA:47212]
  estrone + reduced [NADPH--hemoprotein reductase] + O2 = 2-hydroxyestrone + oxidized [NADPH--hemoprotein reductase] + H2O + H(+) [RHEA:47208]
  estrone + reduced [NADPH--hemoprotein reductase] + O2 = 4-hydroxyestrone + oxidized [NADPH--hemoprotein reductase] + H2O + H(+) [RHEA:47292]
  (4Z,7Z,10Z,13Z,16Z,19Z)-docosahexaenoate + reduced [NADPH--hemoprotein reductase] + O2 = (19R,20S)-epoxy-(4Z,7Z,10Z,13Z,16Z)-docosapentaenoate + oxidized [NADPH--hemoprotein reductase] + H2O + H(+) [RHEA:52120]
  17beta-estradiol + reduced [NADPH--hemoprotein reductase] + O2 = 4-hydroxy-17beta-estradiol + oxidized [NADPH--hemoprotein reductase] + H2O + H(+) [RHEA:47280]
  (5Z,8Z,11Z,14Z)-eicosatetraenoate + reduced [NADPH--hemoprotein reductase] + O2 = (14R,15S)-epoxy-(5Z,8Z,11Z)-eicosatrienoate + oxidized [NADPH--hemoprotein reductase] + H2O + H(+) [RHEA:49860]
  all-trans-retinal + reduced [NADPH--hemoprotein reductase] + O2 = all-trans-retinoate + oxidized [NADPH--hemoprotein reductase] + H2O + 2 H(+) [RHEA:42088]
  (15S)-hydroperoxy-(5Z,8Z,11Z,13E)-eicosatetraenoate = 15-oxo-(5Z,8Z,11Z,13E)-eicosatetraenoate + H2O [RHEA:48636]
  (12S)-hydroperoxy-(5Z,8Z,10E,14Z)-eicosatetraenoate = 12-oxo-(5Z,8Z,10E,14Z)-eicosatetraenoate + H2O [RHEA:37947]
  (13S)-hydroperoxy-(9Z,11E)-octadecadienoate = 13-oxo-(9Z,11E)-octadecadienoate + H2O [RHEA:48716]
  (5S)-hydroperoxy-(6E,8Z,11Z,14Z)-eicosatetraenoate = 5-oxo-(6E,8Z,11Z,14Z)-eicosatetraenoate + H2O [RHEA:48632]
  (5Z,8Z,11Z,14Z,17Z)-eicosapentaenoate + reduced [NADPH--hemoprotein reductase] + O2 = (17R,18S)-epoxy-(5Z,8Z,11Z,14Z)-eicosatetraenoate + oxidized [NADPH--hemoprotein reductase] + H2O + H(+) [RHEA:39779]
  (5Z,8Z,11Z,14Z)-eicosatetraenoate + reduced [NADPH--hemoprotein reductase] + O2 = 19-hydroxy-(5Z,8Z,11Z,14Z)-eicosatetraenoate + oxidized [NADPH--hemoprotein reductase] + H2O + H(+) [RHEA:39759]

Pathway: retinol metabolism (cofactor metabolism) in Mus musculus.
